Murein Biosynthesis in Thiomicrorhabdus arctica DSM 13458
Subsystem of EMBL GEMs Thiomicrorhabdus arctica DSM 13458, a genome-scale metabolic model of Thiomicrorhabdus arctica DSM 13458. It holds 12 reactions and 6 genes.
The model file names no subsystems; reactions are grouped by the subsystem or pathway that their identifiers have in BiGG, VMH, KEGG or MetaCyc, so a group may be only a fragment of its pathway.

1. Murein D,D-carboxypeptidase (murein5p3p) (periplasm), EC 3.4.16.4
   H2O + Two linked disacharide pentapeptide and tripeptide murein units (uncrosslinked, middle of chain) => D-Alanine + Two linked disacharide tetrapeptide and tripeptide murein units (uncrosslinked, middle of chain)  (periplasm)
   Genes: WP_019555740.1 or WP_019556824.1

2. Murein L,D-carboxypeptidase (murein4p3p) (periplasm), EC 3.4.17.13
   H2O + Two linked disacharide tetrapeptide and tripeptide murein units (uncrosslinked, middle of chain) => D-Alanine + Two linked disacharide tripeptide murein units (uncrosslinked, middle of chain)  (periplasm)

3. Murein polymerizing transglycosylase
   2 Undecaprenyl-diphospho-N-acetylmuramoyl-(N-acetylglucosamine)-L-ala-D-glu-meso-2,6-diaminopimeloyl-D-ala-D-ala [cytosol] => 2 H+ [cytosol] + 2 Undecaprenyl diphosphate [cytosol] + Two linked disacharide pentapeptide murein units (uncrosslinked, middle of chain) [periplasm]
   Genes: WP_019557404.1 or (WP_019557404.1 and WP_026329733.1)

4. Murein crosslinking transpeptidase 1A:(A2pm->D-ala) (periplasm)
   Two linked disacharide pentapeptide murein units (uncrosslinked, middle of chain) => D-Alanine + Two disacharide linked murein units, pentapeptide crosslinked tetrapeptide (A2pm->D-ala) (middle of chain)  (periplasm)
   Genes: WP_019555745.1 or WP_019556822.1 or WP_019557404.1

5. Murein D,D-carboxypeptidase (murein5px4p) (periplasm), EC 3.4.16.4
   H2O + Two disacharide linked murein units, pentapeptide crosslinked tetrapeptide (A2pm->D-ala) (middle of chain) => D-Alanine + Two disacharide linked murein units, tetrapeptide corsslinked tetrapeptide (A2pm->D-ala) (middle of chain)  (periplasm)
   Genes: WP_019555740.1 or WP_019556824.1

6. Murein crosslinking transpeptidase 1B:(A2pm->A2pm) (periplasm)
   Two linked disacharide pentapeptide murein units (uncrosslinked, middle of chain) => D-Alanyl-D-alanine + Two disacharide linked murein units, pentapeptide corsslinked tripeptide (A2pm->A2pm) (middle of chain)  (periplasm)
   Genes: WP_019557404.1

7. Murein D,D-carboxypeptidase (murein5p5p) (periplasm), EC 3.4.16.4
   H2O + Two linked disacharide pentapeptide murein units (uncrosslinked, middle of chain) => D-Alanine + Two linked disacharide pentapeptide and tetrapeptide murein units (uncrosslinked, middle of chain)  (periplasm)
   Genes: WP_019555740.1 or WP_019556824.1

8. Murein D,D-carboxypeptidase (murein5p4p) (periplasm), EC 3.4.16.4
   H2O + Two linked disacharide pentapeptide and tetrapeptide murein units (uncrosslinked, middle of chain) => D-Alanine + Two linked disacharide tetrapeptide murein units (uncrosslinked, middle of chain)  (periplasm)
   Genes: WP_019555740.1 or WP_019556824.1

9. Murein L,D-carboxypeptidase (murein4p4p) (periplasm), EC 3.4.17.13
   H2O + Two linked disacharide tetrapeptide murein units (uncrosslinked, middle of chain) => D-Alanine + Two linked disacharide tetrapeptide and tripeptide murein units (uncrosslinked, middle of chain)  (periplasm)

10. Murein polymerizing transglycosylase 2 (three linked units)
   Undecaprenyl-diphospho-N-acetylmuramoyl-(N-acetylglucosamine)-L-ala-D-glu-meso-2,6-diaminopimeloyl-D-ala-D-ala [cytosol] + Two linked disacharide pentapeptide murein units (uncrosslinked, middle of chain) [periplasm] => H+ [cytosol] + Undecaprenyl diphosphate [cytosol] + Three linked disacharide pentapeptide murein units (uncrosslinked, middle of chain) [periplasm]
   Genes: WP_019557404.1 or (WP_019557404.1 and WP_026329733.1)

11. Murein crosslinking transpeptidase 1A:(A2pm->D-ala) (periplasm)
   Three linked disacharide pentapeptide murein units (uncrosslinked, middle of chain) => 2 D-Alanine + Three disacharide linked murein units (pentapeptide crosslinked tetrapeptide (A2pm->D-ala) tetrapeptide corsslinked tetrapeptide (A2pm->D-ala)) (middle of chain)  (periplasm)
   Genes: WP_019555745.1 or WP_019556822.1 or WP_019557404.1

12. Murein D,D-carboxypeptidase (murein5px4px4p) (periplasm), EC 3.4.16.4
   H2O + Three disacharide linked murein units (pentapeptide crosslinked tetrapeptide (A2pm->D-ala) tetrapeptide corsslinked tetrapeptide (A2pm->D-ala)) (middle of chain) => D-Alanine + Three disacharide linked murein units (tetrapeptide crosslinked tetrapeptide (A2pm->D-ala) & tetrapeptide corsslinked tetrapeptide (A2pm->D-ala)) (middle of chain)  (periplasm)
   Genes: WP_019555740.1 or WP_019556824.1

Genes: WP_019555745.1, WP_019556822.1, WP_019557404.1, WP_019555740.1, WP_019556824.1, WP_026329733.1